Regulon: Cagra.3782s0035 targets
Species: Capsella grandiflora
Database: PlantRegMap
Method: promoter motif matches that lie in conserved elements or pass the FunTFBS conservation filter

Targets with a functional binding site (FunTFBS) (316):
Cagra.0005s0004 Cagra.0013s0005 Cagra.0026s0050 Cagra.0026s0073 Cagra.0050s0010 Cagra.0050s0027 Cagra.0050s0074 Cagra.0050s0075 Cagra.0062s0028 Cagra.0080s0002 Cagra.0084s0089 Cagra.0086s0045 Cagra.0090s0023 Cagra.0096s0041 Cagra.0133s0049 Cagra.0133s0050 Cagra.0133s0070 Cagra.0147s0010 Cagra.0147s0028 Cagra.0147s0044 Cagra.0154s0033 Cagra.0160s0006 Cagra.0179s0041 Cagra.0202s0041 Cagra.0239s0022
Cagra.0244s0007 Cagra.0248s0025 Cagra.0248s0111 Cagra.0255s0037 Cagra.0288s0006 Cagra.0288s0007 Cagra.0288s0009 Cagra.0334s0009 Cagra.0342s0008 Cagra.0342s0038 Cagra.0352s0021 Cagra.0380s0010 Cagra.0380s0042 Cagra.0380s0068 Cagra.0380s0083 Cagra.0381s0011 Cagra.0418s0001 Cagra.0430s0013 Cagra.0454s0013 Cagra.0483s0011 Cagra.0483s0012 Cagra.0483s0027 Cagra.0495s0028 Cagra.0495s0039 Cagra.0534s0016
Cagra.0537s0024 Cagra.0537s0025 Cagra.0537s0029 Cagra.0542s0035 Cagra.0562s0052 Cagra.0578s0002 Cagra.0578s0085 Cagra.0596s0019 Cagra.0596s0020 Cagra.0605s0043 Cagra.0605s0044 Cagra.0605s0047 Cagra.0608s0009 Cagra.0608s0014 Cagra.0612s0005 Cagra.0612s0017 Cagra.0612s0083 Cagra.0612s0084 Cagra.0613s0008 Cagra.0613s0009 Cagra.0618s0001 Cagra.0629s0014 Cagra.0629s0024 Cagra.0645s0015 Cagra.0664s0006
Cagra.0664s0078 Cagra.0666s0012 Cagra.0666s0013 Cagra.0684s0012 Cagra.0684s0035 Cagra.0686s0033 Cagra.0686s0034 Cagra.0686s0071 Cagra.0686s0072 Cagra.0686s0079 Cagra.0690s0011 Cagra.0712s0013 Cagra.0736s0008 Cagra.0736s0023 Cagra.0736s0024 Cagra.0736s0041 Cagra.0757s0003 Cagra.0812s0002 Cagra.0812s0025 Cagra.0812s0030 Cagra.0824s0028 Cagra.0824s0030 Cagra.0824s0031 Cagra.0824s0044 Cagra.0824s0045
Cagra.0844s0049 Cagra.0860s0030 Cagra.0888s0015 Cagra.0888s0030 Cagra.0888s0031 Cagra.0891s0018 Cagra.0891s0019 Cagra.0891s0041 Cagra.0906s0026 Cagra.0909s0030 Cagra.0914s0006 Cagra.0914s0007 Cagra.0926s0024 Cagra.0926s0071 Cagra.0946s0024 Cagra.0998s0011 Cagra.1013s0006 Cagra.1013s0028 Cagra.10221s0015 Cagra.10304s0010 Cagra.10304s0011 Cagra.1036s0018 Cagra.1036s0072 Cagra.1043s0012 Cagra.1043s0017
Cagra.1062s0047 Cagra.1085s0015 Cagra.1085s0046 Cagra.1090s0002 Cagra.1100s0005 Cagra.11220s0005 Cagra.1136s0012 Cagra.1150s0013 Cagra.1150s0027 Cagra.1157s0022 Cagra.1157s0032 Cagra.1216s0013 Cagra.1226s0092 Cagra.1262s0016 Cagra.1268s0020 Cagra.1305s0022 Cagra.1305s0024 Cagra.1310s0001 Cagra.13157s0003 Cagra.1317s0022 Cagra.13424s0003 Cagra.13424s0011 Cagra.13574s0001 Cagra.13596s0005 Cagra.1365s0051
Cagra.1365s0052 Cagra.1372s0013 Cagra.1383s0045 Cagra.1383s0054 Cagra.1398s0030 Cagra.1466s0001 Cagra.15036s0041 Cagra.15036s0052 Cagra.15036s0058 Cagra.1508s0018 Cagra.1508s0019 Cagra.1508s0098 Cagra.1561s0003 Cagra.1561s0004 Cagra.1561s0020 Cagra.1561s0053 Cagra.1561s0054 Cagra.1562s0035 Cagra.1595s0012 Cagra.1595s0036 Cagra.1595s0037 Cagra.1618s0005 Cagra.16217s0001 Cagra.1626s0015 Cagra.1626s0016
Cagra.1626s0036 Cagra.1637s0002 Cagra.1642s0006 Cagra.1655s0024 Cagra.1655s0025 Cagra.1671s0040 Cagra.1671s0082 Cagra.1671s0083 Cagra.1671s0307 Cagra.1671s0316 Cagra.1671s0333 Cagra.16771s0003 Cagra.1681s0041 Cagra.1681s0042 Cagra.1714s0008 Cagra.1725s0009 Cagra.1725s0035 Cagra.1725s0040 Cagra.1772s0013 Cagra.1777s0026 Cagra.18243s0001 Cagra.1850s0015 Cagra.1850s0039 Cagra.1889s0003 Cagra.1945s0004
Cagra.1960s0001 Cagra.1961s0013 Cagra.1961s0029 Cagra.21102s0004 Cagra.2117s0042 Cagra.2117s0050 Cagra.2117s0051 Cagra.2117s0065 Cagra.2175s0001 Cagra.2179s0038 Cagra.2179s0039 Cagra.2231s0011 Cagra.2240s0021 Cagra.2331s0002 Cagra.2350s0019 Cagra.2350s0037 Cagra.2350s0038 Cagra.2369s0003 Cagra.2381s0003 Cagra.2381s0004 Cagra.23907s0011 Cagra.23907s0012 Cagra.2420s0016 Cagra.2460s0048 Cagra.2471s0039
Cagra.2471s0047 Cagra.2495s0015 Cagra.2495s0019 Cagra.2515s0056 Cagra.2515s0057 Cagra.2515s0062 Cagra.2515s0063 Cagra.2519s0018 Cagra.2524s0003 Cagra.2524s0004 Cagra.2584s0003 Cagra.2692s0024 Cagra.2767s0011 Cagra.2776s0006 Cagra.2776s0013 Cagra.2826s0007 Cagra.2848s0041 Cagra.3126s0020 Cagra.3166s0049 Cagra.3262s0002 Cagra.3346s0009 Cagra.3356s0046 Cagra.3356s0047 Cagra.3359s0008 Cagra.3380s0001
Cagra.3467s0009 Cagra.3501s0012 Cagra.3501s0087 Cagra.3501s0088 Cagra.3501s0110 Cagra.3527s0050 Cagra.3528s0019 Cagra.3598s0005 Cagra.3706s0027 Cagra.3745s0010 Cagra.3745s0011 Cagra.3784s0003 Cagra.4011s0001 Cagra.4082s0031 Cagra.4091s0026 Cagra.4093s0019 Cagra.4138s0022 Cagra.4170s0002 Cagra.4195s0005 Cagra.4243s0019 Cagra.4326s0006 Cagra.4326s0007 Cagra.4329s0005 Cagra.4395s0015 Cagra.4395s0044
Cagra.4395s0059 Cagra.4395s0202 Cagra.4415s0001 Cagra.4440s0005 Cagra.4497s0012 Cagra.4909s0001 Cagra.4923s0003 Cagra.5249s0001 Cagra.5323s0004 Cagra.5323s0005 Cagra.5557s0007 Cagra.5641s0004 Cagra.5641s0005 Cagra.5641s0031 Cagra.5647s0013 Cagra.5961s0001 Cagra.5961s0006 Cagra.6034s0004 Cagra.6133s0025 Cagra.6133s0026 Cagra.6160s0015 Cagra.6160s0040 Cagra.6254s0008 Cagra.6254s0009 Cagra.6321s0007
Cagra.6845s0045 Cagra.7526s0025 Cagra.7526s0026 Cagra.7526s0029 Cagra.7623s0002 Cagra.7865s0015 Cagra.7888s0009 Cagra.7974s0002 Cagra.8004s0002 Cagra.8164s0004 Cagra.8367s0003 Cagra.8452s0001 Cagra.8452s0002 Cagra.8632s0012 Cagra.9490s0014 Cagra.9568s0004

Targets with a motif in a conserved element (931):
Cagra.0003s0006, Cagra.0003s0009, Cagra.0003s0031, Cagra.0005s0008, Cagra.0007s0018, Cagra.0007s0036, Cagra.0007s0063, Cagra.0007s0068, Cagra.0007s0084, Cagra.0026s0001, Cagra.0026s0013, Cagra.0026s0047, Cagra.0026s0054, Cagra.0026s0058, Cagra.0026s0063, Cagra.0027s0001, Cagra.0027s0002, Cagra.0050s0009, Cagra.0050s0114, Cagra.0050s0115, Cagra.0050s0116, Cagra.0056s0003, Cagra.0056s0004, Cagra.0056s0008, Cagra.0056s0026,
Cagra.0062s0007, Cagra.0062s0010, Cagra.0062s0026, Cagra.0062s0040, Cagra.0062s0041, Cagra.0068s0010, Cagra.0068s0011, Cagra.0077s0004, Cagra.0083s0005, Cagra.0084s0001, Cagra.0084s0041, Cagra.0084s0054, Cagra.0084s0087, Cagra.0084s0088, Cagra.0086s0033, Cagra.0086s0038, Cagra.0086s0062, Cagra.0086s0063, Cagra.0090s0027, Cagra.0094s0023, Cagra.0094s0028, Cagra.0096s0024, Cagra.0096s0034, Cagra.0096s0062, Cagra.0096s0080,
Cagra.0096s0083, Cagra.0096s0087, Cagra.0110s0013, Cagra.0114s0011, Cagra.0114s0028, Cagra.0114s0050, Cagra.0114s0056, Cagra.0114s0069, Cagra.0133s0017, Cagra.0133s0034, Cagra.0133s0058, Cagra.0133s0091, Cagra.0133s0100, Cagra.0133s0123, Cagra.0134s0016, Cagra.0147s0012, Cagra.0154s0017, Cagra.0154s0025, Cagra.0154s0027, Cagra.0157s0011, Cagra.0159s0001, Cagra.0179s0019, Cagra.0179s0044, Cagra.0193s0003, Cagra.0193s0004,
Cagra.0202s0003, Cagra.0202s0037, Cagra.0205s0001, Cagra.0205s0002, Cagra.0210s0006, Cagra.0228s0007, Cagra.0228s0008, Cagra.0228s0010, Cagra.0228s0011, Cagra.0228s0016, Cagra.0228s0017, Cagra.0228s0034, Cagra.0228s0053, Cagra.0239s0025, Cagra.0239s0029, Cagra.0239s0051, Cagra.0239s0052, Cagra.0248s0017, Cagra.0248s0041, Cagra.0248s0073, Cagra.0248s0110, Cagra.0248s0130, Cagra.0248s0131, Cagra.0255s0010, Cagra.0255s0024,
Cagra.0255s0035, Cagra.0259s0005, Cagra.0263s0009, Cagra.0268s0009, Cagra.0268s0020, Cagra.0268s0022, Cagra.0268s0024, Cagra.0288s0004, Cagra.0288s0008, Cagra.0301s0016, Cagra.0301s0024, Cagra.0301s0063, Cagra.0316s0049, Cagra.0316s0064, Cagra.0316s0069, Cagra.0316s0072, Cagra.0316s0075, Cagra.0334s0026, Cagra.0334s0027, Cagra.0338s0017, Cagra.0338s0025, Cagra.0342s0003, Cagra.0342s0005, Cagra.0342s0010, Cagra.0342s0011,
Cagra.0342s0041, Cagra.0349s0001, Cagra.0352s0030, Cagra.0380s0007, Cagra.0380s0008, Cagra.0380s0027, Cagra.0380s0030, Cagra.0380s0034, Cagra.0380s0055, Cagra.0380s0056, Cagra.0381s0004, Cagra.0389s0001, Cagra.0389s0010, Cagra.0402s0009, Cagra.0402s0010, Cagra.0402s0038, Cagra.0402s0043, Cagra.0402s0071, Cagra.0430s0015, Cagra.0430s0018, Cagra.0430s0057, Cagra.0430s0058, Cagra.0430s0059, Cagra.0434s0034, Cagra.0434s0037,
Cagra.0434s0040, Cagra.0434s0052, Cagra.0434s0053, Cagra.0447s0013, Cagra.0448s0009, Cagra.0450s0015, Cagra.0456s0013, Cagra.0483s0064, Cagra.0483s0065, Cagra.0483s0066, Cagra.0483s0071, Cagra.0483s0078, Cagra.0487s0015, Cagra.0487s0016, Cagra.0487s0021, Cagra.0495s0033, Cagra.0495s0061, Cagra.0495s0064, Cagra.0534s0027, Cagra.0534s0047, Cagra.0534s0048, Cagra.0535s0002, Cagra.0535s0003, Cagra.0542s0010, Cagra.0542s0044,
Cagra.0542s0058, Cagra.0551s0009, Cagra.0551s0010, Cagra.0551s0011, Cagra.0551s0054, Cagra.0551s0060, Cagra.0551s0064, Cagra.0562s0001, Cagra.0562s0016, Cagra.0562s0040, Cagra.0562s0051, Cagra.0562s0055, Cagra.0568s0002, Cagra.0568s0049, Cagra.0568s0066, Cagra.0568s0077, Cagra.0568s0112, Cagra.0568s0116, Cagra.0568s0235, Cagra.0569s0016, Cagra.0570s0014, Cagra.0570s0042, Cagra.0578s0012, Cagra.0578s0021, Cagra.0578s0046,
Cagra.0578s0081, Cagra.0594s0014, Cagra.0605s0045, Cagra.0605s0059, Cagra.0605s0060, Cagra.0605s0068, Cagra.0605s0079, Cagra.0605s0080, Cagra.0605s0107, Cagra.0605s0109, Cagra.0612s0018, Cagra.0612s0024, Cagra.0612s0040, Cagra.0612s0041, Cagra.0612s0069, Cagra.0612s0070, Cagra.0612s0088, Cagra.0612s0094, Cagra.0613s0003, Cagra.0622s0015, Cagra.0635s0006, Cagra.0635s0007, Cagra.0645s0025, Cagra.0650s0009, Cagra.0664s0002,
Cagra.0664s0018, Cagra.0664s0019, Cagra.0664s0021, Cagra.0664s0025, Cagra.0664s0069, Cagra.0664s0077, Cagra.0664s0083, Cagra.0664s0084, Cagra.0666s0010, Cagra.0666s0017, Cagra.0666s0019, Cagra.0666s0042, Cagra.0682s0001, Cagra.0684s0041, Cagra.0686s0020, Cagra.0686s0024, Cagra.0686s0030, Cagra.0686s0076, Cagra.0690s0054, Cagra.0691s0003, Cagra.0691s0006, Cagra.0698s0009, Cagra.0698s0010, Cagra.0698s0022, Cagra.0701s0023,
Cagra.0701s0025, Cagra.0706s0004, Cagra.0706s0010, Cagra.0712s0005, Cagra.0712s0019, Cagra.0712s0021, Cagra.0712s0024, Cagra.0712s0034, Cagra.0716s0019, Cagra.0716s0034, Cagra.0716s0071, Cagra.0751s0023, Cagra.0753s0003, Cagra.0787s0009, Cagra.0799s0004, Cagra.0799s0005, Cagra.0799s0080, Cagra.0802s0002, Cagra.0807s0005, Cagra.0812s0012, Cagra.0824s0017, Cagra.0824s0023, Cagra.0824s0027, Cagra.0824s0036, Cagra.0824s0049,
Cagra.0824s0051, Cagra.0834s0011, Cagra.0839s0007, Cagra.0844s0007, Cagra.0844s0029, Cagra.0844s0030, Cagra.0844s0047, Cagra.0846s0008, Cagra.0846s0009, Cagra.0846s0012, Cagra.0846s0013, Cagra.0860s0011, Cagra.0860s0023, Cagra.0860s0024, Cagra.0876s0007, Cagra.0876s0023, Cagra.0876s0039, Cagra.0884s0002, Cagra.0888s0019, Cagra.0891s0042, Cagra.0891s0043, Cagra.0891s0081, Cagra.0891s0095, Cagra.0897s0009, Cagra.0897s0015,
Cagra.0897s0016, Cagra.0897s0022, Cagra.0897s0034, Cagra.0897s0062, Cagra.0897s0082, Cagra.0906s0013, Cagra.0906s0015, Cagra.0909s0004, Cagra.0914s0001, Cagra.0914s0009, Cagra.0917s0016, Cagra.0917s0017, Cagra.0917s0019, Cagra.0917s0037, Cagra.0917s0050, Cagra.0917s0055, Cagra.0917s0069, Cagra.0917s0070, Cagra.0925s0017, Cagra.0925s0032, Cagra.0925s0061, Cagra.0925s0064, Cagra.0926s0008, Cagra.0926s0009, Cagra.0926s0041,
Cagra.0926s0047, Cagra.0926s0050, Cagra.0926s0063, Cagra.0926s0075, Cagra.0926s0076, Cagra.0943s0005, Cagra.0946s0025, Cagra.0946s0032, Cagra.0952s0001, Cagra.0959s0008, Cagra.0964s0008, Cagra.0993s0006, Cagra.0993s0007, Cagra.0993s0059, Cagra.0993s0060, Cagra.0993s0077, Cagra.0993s0084, Cagra.0993s0099, Cagra.0993s0107, Cagra.0993s0119, Cagra.0995s0001, Cagra.1004s0009, Cagra.1013s0001, Cagra.1013s0049, Cagra.10175s0001,
Cagra.10188s0001, Cagra.10221s0002, Cagra.10221s0024, Cagra.1036s0040, Cagra.1036s0070, Cagra.10427s0001, Cagra.10427s0003, Cagra.10427s0019, Cagra.10445s0010, Cagra.10445s0011, Cagra.10445s0012, Cagra.1062s0023, Cagra.1062s0025, Cagra.1062s0061, Cagra.10726s0002, Cagra.10726s0013, Cagra.10726s0018, Cagra.1078s0020, Cagra.10840s0003, Cagra.10840s0006, Cagra.10840s0025, Cagra.1085s0026, Cagra.1085s0057, Cagra.1097s0008, Cagra.11216s0003,
Cagra.1136s0013, Cagra.11546s0004, Cagra.1157s0011, Cagra.11598s0006, Cagra.11598s0007, Cagra.11598s0009, Cagra.1194s0009, Cagra.1194s0033, Cagra.1194s0037, Cagra.1194s0050, Cagra.1194s0062, Cagra.1194s0065, Cagra.1194s0074, Cagra.1202s0001, Cagra.1202s0009, Cagra.12076s0002, Cagra.12076s0011, Cagra.12113s0005, Cagra.1211s0005, Cagra.1211s0017, Cagra.1225s0025, Cagra.1225s0029, Cagra.1225s0079, Cagra.1225s0096, Cagra.1225s0110,
Cagra.1226s0001, Cagra.1226s0045, Cagra.1226s0047, Cagra.1226s0059, Cagra.1226s0060, Cagra.1232s0009, Cagra.12398s0005, Cagra.1249s0002, Cagra.1255s0005, Cagra.1264s0004, Cagra.12686s0005, Cagra.1268s0005, Cagra.12804s0004, Cagra.1301s0004, Cagra.1305s0027, Cagra.1317s0013, Cagra.1317s0048, Cagra.1329s0004, Cagra.13389s0005, Cagra.13578s0001, Cagra.13578s0004, Cagra.13611s0003, Cagra.1361s0009, Cagra.1361s0053, Cagra.1361s0054,
Cagra.1361s0056, Cagra.1365s0001, Cagra.1365s0010, Cagra.1365s0011, Cagra.1365s0012, Cagra.1365s0050, Cagra.1365s0069, Cagra.1365s0078, Cagra.1365s0093, Cagra.1365s0107, Cagra.1365s0113, Cagra.13768s0004, Cagra.13768s0009, Cagra.13768s0014, Cagra.1383s0007, Cagra.1383s0011, Cagra.1383s0014, Cagra.1383s0019, Cagra.1383s0024, Cagra.1383s0036, Cagra.1383s0037, Cagra.1390s0002, Cagra.1393s0001, Cagra.1393s0002, Cagra.1393s0003,
Cagra.1393s0007, Cagra.1398s0006, Cagra.1398s0007, Cagra.1398s0008, Cagra.1398s0010, Cagra.1398s0029, Cagra.1398s0045, Cagra.1399s0002, Cagra.1399s0010, Cagra.14069s0002, Cagra.14151s0006, Cagra.1427s0004, Cagra.1451s0010, Cagra.1456s0004, Cagra.14982s0002, Cagra.14982s0003, Cagra.1504s0022, Cagra.1504s0061, Cagra.1504s0067, Cagra.1504s0070, Cagra.1508s0051, Cagra.1508s0052, Cagra.1508s0057, Cagra.1508s0078, Cagra.1508s0079,
Cagra.1508s0103, Cagra.15158s0002, Cagra.1517s0004, Cagra.1517s0016, Cagra.1517s0028, Cagra.1517s0029, Cagra.1517s0033, Cagra.1517s0034, Cagra.1535s0008, Cagra.1535s0016, Cagra.1561s0018, Cagra.1561s0043, Cagra.1561s0044, Cagra.1561s0046, Cagra.1561s0062, Cagra.1562s0034, Cagra.1562s0036, Cagra.15822s0009, Cagra.15822s0010, Cagra.1597s0019, Cagra.16111s0001, Cagra.16111s0010, Cagra.1626s0049, Cagra.1626s0057, Cagra.1629s0013,
Cagra.1629s0021, Cagra.1629s0063, Cagra.1632s0035, Cagra.1637s0011, Cagra.1642s0034, Cagra.1642s0041, Cagra.1642s0077, Cagra.1642s0085, Cagra.1642s0086, Cagra.1642s0087, Cagra.16435s0016, Cagra.1655s0056, Cagra.1658s0001, Cagra.1658s0007, Cagra.1659s0004, Cagra.16630s0004, Cagra.1664s0001, Cagra.1670s0024, Cagra.1671s0025, Cagra.1671s0051, Cagra.1671s0105, Cagra.1671s0166, Cagra.1671s0202, Cagra.1671s0203, Cagra.1671s0244,
Cagra.1671s0251, Cagra.1671s0252, Cagra.1671s0286, Cagra.1681s0013, Cagra.1681s0022, Cagra.1681s0034, Cagra.1681s0051, Cagra.16943s0002, Cagra.1695s0001, Cagra.1696s0031, Cagra.1707s0012, Cagra.1725s0059, Cagra.1725s0065, Cagra.1725s0070, Cagra.1725s0076, Cagra.1742s0004, Cagra.1742s0016, Cagra.1742s0048, Cagra.1744s0014, Cagra.1757s0017, Cagra.1757s0018, Cagra.1777s0008, Cagra.18223s0002, Cagra.1822s0006, Cagra.1822s0018,
Cagra.1822s0034, Cagra.1822s0062, Cagra.1822s0073, Cagra.1822s0074, Cagra.1822s0091, Cagra.18779s0003, Cagra.1891s0021, Cagra.1891s0026, Cagra.1891s0027, Cagra.1945s0003, Cagra.1952s0031, Cagra.1953s0001, Cagra.1960s0008, Cagra.1961s0001, Cagra.1961s0002, Cagra.1961s0012, Cagra.1961s0017, Cagra.1961s0054, Cagra.1961s0077, Cagra.1961s0082, Cagra.1968s0057, Cagra.1968s0092, Cagra.1968s0116, Cagra.1968s0128, Cagra.1981s0004,
Cagra.1981s0023, Cagra.1995s0008, Cagra.2007s0013, Cagra.2007s0045, Cagra.20132s0009, Cagra.2026s0019, Cagra.2026s0020, Cagra.2027s0002, Cagra.2027s0005, Cagra.20893s0005, Cagra.20893s0007, Cagra.2097s0002, Cagra.2097s0026, Cagra.2098s0028, Cagra.2098s0062, Cagra.2098s0070, Cagra.2098s0071, Cagra.2098s0076, Cagra.21096s0001, Cagra.2117s0024, Cagra.2117s0027, Cagra.2117s0041, Cagra.2129s0006, Cagra.2129s0013, Cagra.2145s0001,
Cagra.2145s0002, Cagra.2151s0007, Cagra.2174s0001, Cagra.2175s0043, Cagra.2179s0026, Cagra.2179s0051, Cagra.2197s0002, Cagra.21986s0006, Cagra.21986s0008, Cagra.2235s0035, Cagra.2236s0004, Cagra.2238s0023, Cagra.2238s0025, Cagra.2238s0055, Cagra.2238s0067, Cagra.2238s0068, Cagra.2238s0097, Cagra.2238s0098, Cagra.2238s0106, Cagra.2240s0009, Cagra.2240s0018, Cagra.2240s0022, Cagra.2248s0017, Cagra.2252s0010, Cagra.2261s0012,
Cagra.2281s0004, Cagra.2281s0007, Cagra.22847s0002, Cagra.2306s0006, Cagra.2306s0007, Cagra.2306s0010, Cagra.2306s0018, Cagra.2306s0031, Cagra.2315s0005, Cagra.2315s0006, Cagra.2346s0010, Cagra.2346s0018, Cagra.2346s0024, Cagra.2350s0032, Cagra.2350s0081, Cagra.2350s0086, Cagra.2350s0090, Cagra.2350s0106, Cagra.2350s0109, Cagra.2374s0064, Cagra.2374s0065, Cagra.2383s0010, Cagra.2418s0018, Cagra.2418s0019, Cagra.2418s0024,
Cagra.2418s0030, Cagra.2418s0032, Cagra.2438s0030, Cagra.2438s0031, Cagra.2438s0040, Cagra.24395s0002, Cagra.2455s0001, Cagra.2468s0003, Cagra.2468s0004, Cagra.2471s0020, Cagra.2471s0024, Cagra.2471s0038, Cagra.2471s0054, Cagra.2481s0008, Cagra.2494s0004, Cagra.2515s0033, Cagra.2515s0048, Cagra.2515s0052, Cagra.2515s0053, Cagra.2515s0069, Cagra.2515s0074, Cagra.2516s0012, Cagra.2516s0027, Cagra.2519s0027, Cagra.2519s0035,
Cagra.2519s0041, Cagra.2519s0055, Cagra.2564s0012, Cagra.2564s0013, Cagra.2564s0022, Cagra.25917s0002, Cagra.25917s0003, Cagra.25917s0005, Cagra.25917s0006, Cagra.25917s0014, Cagra.2622s0001, Cagra.2622s0033, Cagra.2625s0005, Cagra.26283s0001, Cagra.2641s0008, Cagra.2641s0011, Cagra.2641s0013, Cagra.2641s0018, Cagra.2692s0018, Cagra.2692s0026, Cagra.2776s0005, Cagra.2848s0042, Cagra.2848s0088, Cagra.2870s0001, Cagra.2897s0008,
Cagra.2897s0023, Cagra.2897s0024, Cagra.2935s0008, Cagra.2991s0009, Cagra.2991s0029, Cagra.2991s0032, Cagra.3060s0002, Cagra.3125s0009, Cagra.3126s0001, Cagra.3126s0017, Cagra.3126s0019, Cagra.3126s0022, Cagra.3138s0002, Cagra.3166s0007, Cagra.3166s0033, Cagra.3181s0012, Cagra.3181s0020, Cagra.3198s0002, Cagra.3285s0001, Cagra.3285s0006, Cagra.3285s0016, Cagra.3325s0009, Cagra.3346s0013, Cagra.3356s0001, Cagra.3356s0002,
Cagra.3373s0038, Cagra.3373s0043, Cagra.3373s0050, Cagra.3418s0002, Cagra.3418s0004, Cagra.3418s0005, Cagra.3418s0006, Cagra.3418s0007, Cagra.3467s0001, Cagra.3467s0005, Cagra.3467s0040, Cagra.3501s0026, Cagra.3501s0099, Cagra.3501s0138, Cagra.3514s0003, Cagra.3514s0004, Cagra.3517s0004, Cagra.3517s0013, Cagra.3517s0017, Cagra.3517s0039, Cagra.3517s0040, Cagra.3517s0052, Cagra.3519s0022, Cagra.3519s0023, Cagra.3519s0032,
Cagra.3519s0033, Cagra.3527s0031, Cagra.3527s0035, Cagra.3527s0061, Cagra.3598s0008, Cagra.3598s0010, Cagra.3598s0011, Cagra.3598s0017, Cagra.3631s0010, Cagra.3631s0011, Cagra.3631s0014, Cagra.3631s0015, Cagra.3641s0008, Cagra.3648s0001, Cagra.3696s0014, Cagra.3706s0003, Cagra.3706s0004, Cagra.3706s0022, Cagra.3706s0023, Cagra.3782s0008, Cagra.3782s0010, Cagra.3782s0018, Cagra.3793s0012, Cagra.3793s0015, Cagra.3807s0042,
Cagra.3807s0052, Cagra.3823s0019, Cagra.3823s0020, Cagra.3834s0003, Cagra.3834s0004, Cagra.3954s0014, Cagra.3954s0015, Cagra.3954s0020, Cagra.3976s0003, Cagra.4003s0007, Cagra.4006s0012, Cagra.4006s0013, Cagra.4006s0019, Cagra.4006s0020, Cagra.4006s0037, Cagra.4031s0015, Cagra.4031s0027, Cagra.4031s0036, Cagra.4031s0044, Cagra.4031s0049, Cagra.4091s0010, Cagra.4091s0022, Cagra.4093s0013, Cagra.4093s0017, Cagra.4093s0027,
Cagra.4138s0021, Cagra.4138s0040, Cagra.4153s0009, Cagra.4153s0010, Cagra.4153s0012, Cagra.4237s0016, Cagra.4237s0017, Cagra.4237s0018, Cagra.4243s0005, Cagra.4268s0006, Cagra.4268s0012, Cagra.4273s0001, Cagra.4395s0027, Cagra.4395s0063, Cagra.4395s0165, Cagra.4395s0169, Cagra.4395s0212, Cagra.4395s0213, Cagra.4396s0006, Cagra.4396s0053, Cagra.4396s0054, Cagra.4396s0072, Cagra.4456s0008, Cagra.4553s0020, Cagra.4610s0006,
Cagra.4622s0005, Cagra.4686s0008, Cagra.4686s0016, Cagra.4686s0017, Cagra.4694s0004, Cagra.4694s0013, Cagra.4714s0005, Cagra.4849s0015, Cagra.4894s0008, Cagra.4894s0019, Cagra.4909s0032, Cagra.4923s0007, Cagra.5118s0017, Cagra.5118s0033, Cagra.5118s0034, Cagra.5120s0013, Cagra.5222s0005, Cagra.5323s0008, Cagra.5414s0024, Cagra.5416s0003, Cagra.5476s0007, Cagra.5525s0001, Cagra.5575s0005, Cagra.5641s0006, Cagra.5641s0011,
Cagra.5650s0009, Cagra.5650s0018, Cagra.5742s0007, Cagra.5742s0009, Cagra.5742s0017, Cagra.5770s0008, Cagra.5996s0002, Cagra.6011s0020, Cagra.6034s0001, Cagra.6034s0002, Cagra.6054s0003, Cagra.6133s0021, Cagra.6133s0030, Cagra.6133s0034, Cagra.6160s0007, Cagra.6160s0025, Cagra.6164s0002, Cagra.6170s0005, Cagra.6170s0013, Cagra.6206s0001, Cagra.6254s0001, Cagra.6254s0012, Cagra.6254s0013, Cagra.6254s0025, Cagra.6254s0033,
Cagra.6263s0007, Cagra.6263s0010, Cagra.6307s0006, Cagra.6362s0001, Cagra.6414s0002, Cagra.6414s0003, Cagra.6617s0003, Cagra.6624s0028, Cagra.6677s0007, Cagra.6692s0005, Cagra.6692s0006, Cagra.6722s0001, Cagra.6767s0002, Cagra.6777s0011, Cagra.6788s0006, Cagra.6788s0007, Cagra.6845s0021, Cagra.6845s0076, Cagra.6845s0077, Cagra.6942s0001, Cagra.6942s0015, Cagra.6942s0028, Cagra.6942s0044, Cagra.6943s0010, Cagra.6943s0013,
Cagra.7055s0010, Cagra.7234s0003, Cagra.7234s0004, Cagra.7242s0007, Cagra.7393s0015, Cagra.7526s0020, Cagra.7865s0011, Cagra.7865s0023, Cagra.8005s0002, Cagra.8005s0003, Cagra.8024s0008, Cagra.8111s0010, Cagra.8320s0003, Cagra.8563s0001, Cagra.8563s0002, Cagra.8586s0006, Cagra.8632s0019, Cagra.8996s0004, Cagra.9017s0005, Cagra.9070s0001, Cagra.9128s0003, Cagra.9217s0005, Cagra.9490s0001, Cagra.9501s0012, Cagra.9566s0005,
Cagra.9566s0006, Cagra.9568s0001, Cagra.9616s0001, Cagra.9785s0006, Cagra.9801s0010, Cagra.9801s0022
